Pathway: Sulfur metabolism - Morus notabilis
KEGG pathway mnt00920
Organism: Morus notabilis (Eukaryotes > Plants > Eudicots > Mulberry family)
Derived from the reference map by orthology, which does not show that the pathway is active here.
Only part of this genome's gene assignments is listed here.
Class: Metabolism > Energy metabolism

Sulfur is an essential element for life and the metabolism of organic sulfur compounds plays an important role in the global sulfur cycle. Sulfur occurs in various oxidation states ranging from +6 in sulfate to -2 in sulfide (H2S). Sulfate reduction can occur in both an energy consuming assimilatory pathway and an energy producing dissimilatory pathway. The assimilatory pathway, which is found in a wide range of organisms, produces reduced sulfur compounds for the biosynthesis of S-containing amino acids and does not lead to direct excretion of sulfide. In the dissimilatory pathway, which is restricted to obligatory anaerobic bacterial and archaeal lineages, sulfate (or sulfur) is the terminal electron acceptor of the respiratory chain producing large quantities of inorganic sulfide. Both pathways start from the activation of sulfate by reaction with ATP to form adenylyl sulfate (APS). In the assimilatory pathway APS is converted to 3'-phosphoadenylyl sulfate (PAPS) and then reduced to sulfite, and sulfite is further reduced to sulfide by the assimilatory sulfite reductase. In the dissimilatory pathway APS is directly reduced to sulfite, and sulfite is further reduced to sulfide by the dissimilatory sulfite reductase. The capacity for oxidation of sulfur is quite widespread among bacteria and archaea, comprising phototrophs and chemolithoautotrophs. The SOX (sulfur-oxidation) system is a well-known sulfur oxidation pathway and is found in both photosynthetic and non-photosynthetic sulfur-oxidizing bacteria. Green sulfur bacteria and purple sulfur bacteria carry out anoxygenic photosynthesis with reduced sulfur compounds such as sulfide and elemental sulfur, as well as thiosulfate (in some species with the SOX system), as the electron donor for photoautotrophic growth. In some chemolithoautotrophic sulfur oxidizers (such as Thiobacillus denitrificans), it has been suggested that dissimilatory sulfur reduction enzymes operate in the reverse direction, forming a sulfur oxidation pathway from sulfite to APS and then to sulfate.

Assimilatory sulfate reduction, plants, sulfate => H2S (module M00987, complete in this genome)
1. Sulfate <=> Adenylyl sulfate. ATP + Sulfate <=> Diphosphate + Adenylyl sulfate (R00529, EC 2.7.7.4). Catalysed by 3'-phosphoadenosine 5'-phosphosulfate synthase: 21396515, 21399105.
2. Adenylyl sulfate => Sulfite. AMP + Sulfite + Glutathione disulfide <=> Adenylyl sulfate + 2 Glutathione (R05717, EC 1.8.4.9). Catalysed by adenylyl-sulfate reductase (glutathione): 112095244, 21391473, 21401025, 21401026.
3. Sulfite <=> Hydrogen sulfide. Hydrogen sulfide + 6 Oxidized ferredoxin + 3 H2O <=> Sulfite + 6 Reduced ferredoxin + 6 H+ (R00859, EC 1.8.7.1). Catalysed by sulfite reductase (ferredoxin): 21398409.

Cysteine biosynthesis, serine => cysteine (module M00021, complete in this genome)
1. L-Serine => O-Acetyl-L-serine. L-Serine + Acetyl-CoA <=> O-Acetyl-L-serine + CoA (R00586, EC 2.3.1.30). Catalysed by serine O-acetyltransferase: 112095325, 21401220.
2. O-Acetyl-L-serine + Hydrogen sulfide => L-Cysteine. O-Acetyl-L-serine + Hydrogen sulfide <=> L-Cysteine + Acetate (R00897, EC 2.5.1.47). Catalysed by cysteine synthase: 21385072, 21387966, 21389623, 21389624, 21401204, 21403285; L-3-cyanoalanine synthase/ cysteine synthase: 21395612.

Further reactions
  Adenylyl sulfate => 3'-Phosphoadenylyl sulfate. ATP + Adenylyl sulfate <=> ADP + 3'-Phosphoadenylyl sulfate (R00509, EC 2.7.1.25). Catalysed by adenylylsulfate kinase: 21387201, 21392726; 3'-phosphoadenosine 5'-phosphosulfate synthase: 21396515, 21399105.
  Sulfate <=> Adenylyl sulfate. ADP + Sulfate <=> Orthophosphate + Adenylyl sulfate (R00530, EC 2.7.7.5). Catalysed by sulfate adenylyltransferase (ADP) / adenylylsulfatase: 21395048.
  Adenylyl sulfate => Sulfate. Adenylyl sulfate + H2O <=> AMP + Sulfate (R00531, EC 3.6.2.1). Catalysed by sulfate adenylyltransferase (ADP) / adenylylsulfatase: 21395048.
  3'-Phosphoadenylyl sulfate => Adenylyl sulfate. 3'-Phosphoadenylyl sulfate + H2O <=> Adenylyl sulfate + Orthophosphate (R00508, EC 3.1.3.7). Catalysed by 3'(2'), 5'-bisphosphate nucleotidase: 21385968, 21389808, 21393503; 3'(2'), 5'-bisphosphate nucleotidase / inositol polyphosphate 1-phosphatase: 21403578.
  Sulfite => Sulfate. Sulfite + Oxygen + H2O <=> Sulfate + Hydrogen peroxide (R00533, EC 1.8.3.1). Catalysed by sulfite oxidase: 21394050.
  S-Sulfanylglutathione => Sulfite. S-Sulfanylglutathione + Oxygen + H2O <=> Glutathione + Sulfite (R08678, EC 1.13.11.18). Catalysed by sulfur dioxygenase: 21403813, 21407379.
  Methanethiol => Hydrogen sulfide. Methanethiol + Oxygen + H2O <=> Hydrogen sulfide + Formaldehyde + Hydrogen peroxide (R01851, EC 1.8.3.4). Catalysed by methanethiol oxidase: 21394477, 21409507.
  Thiosulfate => Sulfite. Thiosulfate + Cyanide ion <=> Sulfite + Thiocyanate (R01931, EC 2.8.1.1). Catalysed by thiosulfate/3-mercaptopyruvate sulfurtransferase: 112095166, 21386570.

Modules complete in this genome
  Cysteine biosynthesis, serine => cysteine (M00021)
  Assimilatory sulfate reduction, plants, sulfate => H2S (M00987)
